4 hydroxyphenylacetate catabolism in Alcanivorax jadensis T9
Subsystem of EMBL GEMs Alcanivorax jadensis T9, a genome-scale metabolic model of Alcanivorax jadensis T9. It holds 3 reactions and 1 gene.
The model file names no subsystems; reactions are grouped by the subsystem or pathway that their identifiers have in BiGG, VMH, KEGG or MetaCyc, so a group may be only a fragment of its pathway.

reaction | equation | compartment | EC | gene rule | PMID
4HOXPACMOF: 4 hydroxyphenylacetate 3 monooxygenase FADH2 | FADH2 + O2 + 4-Hydroxyphenylacetate => FAD + H2O + 3-4-Dihydroxyphenylacetate | cytosol | 1.14.14.9 | - | -
DHPDO: 3 4 dihydroxyphenylacetate 2 3 dioxygenase | O2 + 3-4-Dihydroxyphenylacetate => H+ + 2-Hydroxy-5-carboxymethylmuconate-Semialdehyde | cytosol | 1.13.11.15 | - | -
OPTCCL: 5 carboxy 2 oxohept 3 enedioate decarboxylation | H+ + 5-Carboxy-2-oxohept-3-enedioate => CO2 + 2-Hydroxyhepta-2-4-dienedioate | cytosol | - | T9A_RS05130 [WP_052042501_1] | -